Succinyl-CoA degradation in Capronia epimyces CBS 606.96

Class: Ketone metabolism. Proteins placed by automatic annotation (unreviewed entries).

Sub-pathway: acetoacetyl-CoA from succinyl-CoA
Step 1 of 1: 3-oxoacid CoA-transferase (EC 2.8.3.5). Genes: A1O3_07236 (W9XL87), A1O3_09806 (W9Y546), A1O3_03099 (W9YLB0)
  a 3-oxo acid + succinyl-CoA = a 3-oxoacyl-CoA + succinate [RHEA:24564]
